Organism: Glaesserella parasuis SH0165, genome GCF_000021885.1 (Gammaproteobacteria); 3 of 4 orthologous groups of one pathway present.

- FhaC, Two-partner (type Vb) secretion system  protein, HlyB/FhaC/ShlB/HecB family (COG2831): HAPS_RS10590 (WP_015940101.1, 564 aa), HAPS_RS12320 (WP_020996962.1, 213 aa), HAPS_RS12325 (WP_234923286.1, 361 aa)
- TamB, Autotransporter translocation and assembly protein TamB (COG2911): HAPS_RS01110 (WP_012621619.1, 1301 aa)
- Hia, Type Vc autotransporter adhesin, Ata/Hia family (COG5295): HAPS_RS08515 (WP_041603178.1, 500 aa), HAPS_RS11175 (WP_049753172.1, 1202 aa), HAPS_RS11255 (WP_049753191.1, 1154 aa), HAPS_RS11275 (WP_049753195.1, 2159 aa), HAPS_RS11945 (WP_157858965.1, 544 aa), HAPS_RS12165 (WP_049753178.1, 1479 aa), HAPS_RS12470 (WP_049753180.1, 1329 aa), HAPS_RS12475 (WP_049753182.1, 1380 aa), HAPS_RS12480 (WP_049753183.1, 1360 aa), HAPS_RS12485 (WP_049753185.1, 1177 aa), HAPS_RS12495 (WP_049753187.1, 1047 aa), HAPS_RS12530 (WP_049753206.1, 990 aa)
Not found in this genome: EstA (COG5571)

Pathway or system: Type V secretion system.
